Lelliottia_amnigena_S18_bc18__testmultiplegenomes_RAST_fbamodel_SEED_model (TheMEMOLab/SalmonMicrobialGenomeAtlas_SMGA): Starch and sucrose metabolism
Organism: Lelliottia amnigena
14 reactions and 22 genes.
The model file names no subsystems; reactions are grouped by the subsystem or pathway that their identifiers have in BiGG, VMH, KEGG or MetaCyc, so a group may be only a fragment of its pathway.

- ATP + Glucose-1-phosphate → PPi + ADPglucose in the cytosol_0. ATP alpha D glucose 1 phosphate adenylyltransferase (EC 2.7.7.27), encoded by Lelliottia_amnigena_S18_bc18__testmultiplegenomes.RAST.CDS.2461.
- H2O + Trehalose 6-phosphate → Phosphate + TRHL in the cytosol_0. Trehalose-6-phosphate phosphohydrolase (EC 3.1.3.12), encoded by Lelliottia_amnigena_S18_bc18__testmultiplegenomes.RAST.CDS.761.
- H2O + TRHL ⇌ 2 D-Glucose in the cytosol_0. alpha,alpha-Trehalose glucohydrolase (EC 3.2.1.28), encoded by Lelliottia_amnigena_S18_bc18__testmultiplegenomes.RAST.CDS.2547 or (Lelliottia_amnigena_S18_bc18__testmultiplegenomes.RAST.CDS.2547 or Lelliottia_amnigena_S18_bc18__testmultiplegenomes.RAST.CDS.566).
- Maltose + Maltotetraose ⇌ D-Glucose + Maltopentaose in the cytosol_0. Amylomaltase (maltotetraose) (EC 2.4.1.25, 2.4.1.8, 3.2.1.20), encoded by Lelliottia_amnigena_S18_bc18__testmultiplegenomes.RAST.CDS.2450 or Lelliottia_amnigena_S18_bc18__testmultiplegenomes.RAST.CDS.2449.
- Phosphate + Maltose ⇌ D-Glucose + beta-D-Glucose 1-phosphate in the cytosol_0. Maltose phosphate 1 beta D glucosyltransferase (EC 2.4.1.8), encoded by Lelliottia_amnigena_S18_bc18__testmultiplegenomes.RAST.CDS.2459.
- Maltose + Maltopentaose ⇌ D-Glucose + Maltohexaose in the cytosol_0. Amylomaltase (maltopentaose) (EC 2.4.1.25, 2.4.1.8, 3.2.1.20), encoded by Lelliottia_amnigena_S18_bc18__testmultiplegenomes.RAST.CDS.2450 or Lelliottia_amnigena_S18_bc18__testmultiplegenomes.RAST.CDS.2449.
- H2O + Trehalose 6-phosphate ⇌ D-Glucose + D-glucose-6-phosphate in the cytosol_0. alpha,alpha-Trehalose-6-phosphate phosphoglucohydrolase (EC 3.2.1.122, 3.2.1.93), encoded by Lelliottia_amnigena_S18_bc18__testmultiplegenomes.RAST.CDS.3365 or Lelliottia_amnigena_S18_bc18__testmultiplegenomes.RAST.CDS.3366.
- Maltose + Amylotriose ⇌ D-Glucose + Maltotetraose in the cytosol_0. Amylomaltase (maltotriose) (EC 2.4.1.25, 2.4.1.8, 3.2.1.20), encoded by Lelliottia_amnigena_S18_bc18__testmultiplegenomes.RAST.CDS.2449 or Lelliottia_amnigena_S18_bc18__testmultiplegenomes.RAST.CDS.2450.
- H2O + Amylotriose ⇌ D-Glucose + Maltose in the cytosol_0. Maltodextrin glucosidase (maltotriose) (EC 2.4.1.8, 3.2.1.20), encoded by Lelliottia_amnigena_S18_bc18__testmultiplegenomes.RAST.CDS.3817.
- H2O + Maltose → 2 D-Glucose in the cytosol_0. maltose glucohydrolase (EC 3.2.1.20), encoded by Lelliottia_amnigena_S18_bc18__testmultiplegenomes.RAST.CDS.3817 or Lelliottia_amnigena_S18_bc18__testmultiplegenomes.RAST.CDS.4298.
- H2O + 6-Phosphosucrose ⇌ D-glucose-6-phosphate + D-Fructose in the cytosol_0. Sucrose 6-phosphate fructohydrolase (EC 3.2.1.26), encoded by Lelliottia_amnigena_S18_bc18__testmultiplegenomes.RAST.CDS.46 or Lelliottia_amnigena_S18_bc18__testmultiplegenomes.RAST.CDS.52 or Lelliottia_amnigena_S18_bc18__testmultiplegenomes.RAST.CDS.51 or Lelliottia_amnigena_S18_bc18__testmultiplegenomes.RAST.CDS.50.
- beta-D-Glucose 6-phosphate → beta-D-Glucose 1-phosphate in the cytosol_0. beta-D-Glucose 1-phosphate 1,6-phosphomutase (EC 5.4.2.6), encoded by Lelliottia_amnigena_S18_bc18__testmultiplegenomes.RAST.CDS.276.
- H2O + maltose-6-phosphate → D-Glucose + D-glucose-6-phosphate in the cytosol_0. Maltose-6'-phosphate 6-phosphoglucohydrolase (EC 3.2.1.122), encoded by Lelliottia_amnigena_S18_bc18__testmultiplegenomes.RAST.CDS.1466 or Lelliottia_amnigena_S18_bc18__testmultiplegenomes.RAST.CDS.2863 or Lelliottia_amnigena_S18_bc18__testmultiplegenomes.RAST.CDS.1465.
- H2O + CELB → 2 D-Glucose in the cytosol_0. cellobiose glucohydrolase (EC 3.2.1.21, 3.2.1.74), encoded by (Lelliottia_amnigena_S18_bc18__testmultiplegenomes.RAST.CDS.1138 or Lelliottia_amnigena_S18_bc18__testmultiplegenomes.RAST.CDS.1139) or Lelliottia_amnigena_S18_bc18__testmultiplegenomes.RAST.CDS.1834.

Genes: Lelliottia_amnigena_S18_bc18__testmultiplegenomes.RAST.CDS.3817, Lelliottia_amnigena_S18_bc18__testmultiplegenomes.RAST.CDS.4298, Lelliottia_amnigena_S18_bc18__testmultiplegenomes.RAST.CDS.2450, Lelliottia_amnigena_S18_bc18__testmultiplegenomes.RAST.CDS.2449, Lelliottia_amnigena_S18_bc18__testmultiplegenomes.RAST.CDS.2461, Lelliottia_amnigena_S18_bc18__testmultiplegenomes.RAST.CDS.2459, Lelliottia_amnigena_S18_bc18__testmultiplegenomes.RAST.CDS.761, Lelliottia_amnigena_S18_bc18__testmultiplegenomes.RAST.CDS.276, Lelliottia_amnigena_S18_bc18__testmultiplegenomes.RAST.CDS.3365, Lelliottia_amnigena_S18_bc18__testmultiplegenomes.RAST.CDS.3366, Lelliottia_amnigena_S18_bc18__testmultiplegenomes.RAST.CDS.46, Lelliottia_amnigena_S18_bc18__testmultiplegenomes.RAST.CDS.52, Lelliottia_amnigena_S18_bc18__testmultiplegenomes.RAST.CDS.51, Lelliottia_amnigena_S18_bc18__testmultiplegenomes.RAST.CDS.50, Lelliottia_amnigena_S18_bc18__testmultiplegenomes.RAST.CDS.1466, Lelliottia_amnigena_S18_bc18__testmultiplegenomes.RAST.CDS.2863, Lelliottia_amnigena_S18_bc18__testmultiplegenomes.RAST.CDS.1465, Lelliottia_amnigena_S18_bc18__testmultiplegenomes.RAST.CDS.1138, Lelliottia_amnigena_S18_bc18__testmultiplegenomes.RAST.CDS.1139, Lelliottia_amnigena_S18_bc18__testmultiplegenomes.RAST.CDS.1834, Lelliottia_amnigena_S18_bc18__testmultiplegenomes.RAST.CDS.2547, Lelliottia_amnigena_S18_bc18__testmultiplegenomes.RAST.CDS.566